Proline biosynthesis in Pseudolysobacter antarcticus AQ6-296

Genome GCF_004168365.1 (Gammaproteobacteria); 3 of 4 orthologous groups present.

- ProB, Glutamate 5-kinase (COG0263; EC 2.7.2.11): ELE36_RS07750 (WP_129832522.1, 391 aa)
- ProA, Gamma-glutamyl phosphate reductase (COG0014; EC 1.2.1.41): ELE36_RS07755 (WP_129832523.1, 427 aa)
- ProC, Pyrroline-5-carboxylate reductase (COG0345; EC 1.5.1.2): ELE36_RS16060 (WP_129835054.1, 283 aa)
Not found in this genome: OCDMu (COG2423)
